Organism: Sediminibacterium ginsengisoli. Proteins placed by automatic annotation (unreviewed entries).

Sub-pathway: 1-deoxy-D-xylulose 5-phosphate from D-glyceraldehyde 3-phosphate and pyruvate
Step 1 of 1: 1-deoxy-D-xylulose-5-phosphate synthase (EC 2.2.1.7). Genes: dxs (SAMN04488132_101477, A0A1T4K637)
  D-glyceraldehyde 3-phosphate + pyruvate + H(+) = 1-deoxy-D-xylulose 5-phosphate + CO2 [RHEA:12605]

Pathway: 1-deoxy-D-xylulose 5-phosphate biosynthesis (metabolic intermediate biosynthesis) in Sediminibacterium ginsengisoli.
